L-lysine biosynthesis via DAP pathway in Candidatus Thiodiazotropha endolucinida

Class: Amino-acid biosynthesis. Proteins placed by automatic annotation (unreviewed entries).

Sub-pathway: (S)-tetrahydrodipicolinate from L-aspartate
Step 1 of 4: aspartate kinase (EC 2.7.2.4). Genes: ask (CODIS_28150, A0A7Z1AEC5)
  L-aspartate + ATP = 4-phospho-L-aspartate + ADP [RHEA:23776]
Step 2 of 4: aspartate-semialdehyde dehydrogenase (EC 1.2.1.11). Genes: asd (CODIS_31370, A0A7Z0VJG3)
  L-aspartate 4-semialdehyde + phosphate + NADP(+) = 4-phospho-L-aspartate + NADPH + H(+) [RHEA:24284]
Step 3 of 4: 4-hydroxy-tetrahydrodipicolinate synthase (EC 4.3.3.7). Genes: dapA (CODIS_10770, A0A7Z0VNN9)
  L-aspartate 4-semialdehyde + pyruvate = (2S,4S)-4-hydroxy-2,3,4,5-tetrahydrodipicolinate + H2O + H(+) [RHEA:34171]
Step 4 of 4: 4-hydroxy-tetrahydrodipicolinate reductase (EC 1.17.1.8). Genes: dapB (CODIS_08450, A0A7Z1AGB1)
  (S)-2,3,4,5-tetrahydrodipicolinate + NAD(+) + H2O = (2S,4S)-4-hydroxy-2,3,4,5-tetrahydrodipicolinate + NADH + H(+) [RHEA:35323]
  (S)-2,3,4,5-tetrahydrodipicolinate + NADP(+) + H2O = (2S,4S)-4-hydroxy-2,3,4,5-tetrahydrodipicolinate + NADPH + H(+) [RHEA:35331]

Sub-pathway: LL-2,6-diaminopimelate from (S)-tetrahydrodipicolinate (aminotransferase route)
Step 1 of 1: LL-diaminopimelate aminotransferase (EC 2.6.1.83). Genes: dapL (CODIS_08950, A0A7Z0VP93)
  (2S,6S)-2,6-diaminopimelate + 2-oxoglutarate = (S)-2,3,4,5-tetrahydrodipicolinate + L-glutamate + H2O + H(+) [RHEA:23988]

Sub-pathway: DL-2,6-diaminopimelate from LL-2,6-diaminopimelate
Step 1 of 1: diaminopimelate epimerase (EC 5.1.1.7). Genes: dapF (CODIS_02810, A0A7Z0VNX2)
  (2S,6S)-2,6-diaminopimelate = meso-2,6-diaminopimelate [RHEA:15393]

Sub-pathway: L-lysine from DL-2,6-diaminopimelate
Step 1 of 1: diaminopimelate decarboxylase (EC 4.1.1.20). Genes: lysA (CODIS_08960, A0A7Z0VN83)
  meso-2,6-diaminopimelate + H(+) = L-lysine + CO2 [RHEA:15101]
